Organism: Desulfatibacillum aliphaticivorans AK-1, genome GCF_000021905.1 (Thermodesulfobacteriota); 12 of 16 orthologous groups of one pathway present.

- GltA, Citrate synthase (COG0372; EC 2.3.3.16): DALK_RS25555 (WP_015949683.1, 433 aa)
- AcnA, Aconitase A (COG1048; EC 4.2.1.3): DALK_RS20385 (WP_015948687.1, 640 aa)
- Icd, Isocitrate dehydrogenase (COG0538; EC 1.1.1.42): DALK_RS10010 (WP_012611061.1, 408 aa)
- LeuB, Isocitrate dehydrogenase (COG0473; EC 1.1.1.42): DALK_RS06405 (WP_012610379.1, 359 aa)
- SucD, Succinyl-CoA synthetase, alpha subunit (COG0074; EC 6.2.1.5): DALK_RS19535 (WP_015948522.1, 289 aa)
- SucC, Succinyl-CoA synthetase, beta subunit (COG0045; EC 6.2.1.5): DALK_RS19530 (WP_015948521.1, 386 aa)
- SdhA, Succinate dehydrogenase, flavoprotein subunit (COG1053; EC 1.3.5.1): DALK_RS08115 (WP_012610701.1, 656 aa), DALK_RS16285 (WP_015947906.1, 637 aa), DALK_RS22885 (WP_015949168.1, 592 aa)
- SdhB/FrdB, Succinate dehydrogenase, Fe-S protein subunit (COG0479; EC 1.3.5.1): DALK_RS16290 (WP_015947907.1, 254 aa), DALK_RS28635 (WP_015949169.1, 280 aa)
- TtdA, Fumarate hydratase class I, N-terminal domain (COG1951; EC 4.2.1.2): DALK_RS17835 (WP_015948201.1, 548 aa)
- FumA, Fumarate hydratase class I, C-terminal domain (COG1838; EC 4.2.1.2): DALK_RS17835 (WP_015948201.1, 548 aa)
- FumC, Fumarase hydratase, class II (COG0114; EC 4.2.1.2): DALK_RS04415 (WP_012609992.1, 456 aa)
- Mdh, Malate dehydrogenase (COG0039; EC 1.1.1.37): DALK_RS04245 (WP_012609962.1, 309 aa)
Not found in this genome: AcnB (COG1049), IcdM (COG2838), SucA (COG0567), AllD (COG2055)

Pathway or system: TCA cycle.
